One subsystem of AGORA2 Dorea longicatena ERR1203969, a genome-scale metabolic model of Dorea longicatena ERR1203969, version 2.01: 10 reactions and 6 genes.

- Arabinotriose + 2 Water => 3 L-arabinose in the extracellular space. arabinotriose arabinosidase (EC 3.2.1.55), encoded by ERR1203969.contigs.RAST.CDS.2810.
- 29 Water + Chicory inulin => 29 D-Fructose + D-glucose in the cytosol. Inulin degradation by beta-2->1-fructanase, no gene assigned.
- 2 Water + Kestose (2 fru, 1 glc inulin-type fructo-oligosaccharide) => 2 D-Fructose + D-glucose in the extracellular space. Beta-2-1 fructan degradation, extracellular (EC 3.2.1.65), no gene assigned.
- 4 Water + Kestopentaose (4 fru, 1 glc inulin-type fructo-oligosaccharide) => 4 D-Fructose + D-glucose in the extracellular space. Beta-2-1 fructan degradation, extracellular (EC 3.2.1.65), no gene assigned.
- 3 Water + Kestotetraose (3 fru, 1 glc inulin-type fructo-oligosaccharide) => 3 D-Fructose + D-glucose in the extracellular space. Beta-2-1 fructan degradation, extracellular (EC 3.2.1.65), no gene assigned.
- Water + Stachyose <=> D-Galactose + Raffinose in the cytosol. a-galactosidase (stachyose) (EC 3.2.1.22), encoded by ERR1203969.contigs.RAST.CDS.157.
- Water + Raffinose => D-Galactose + Sucrose in the cytosol. Raffinose galactohydrolase (EC 3.2.1.22), encoded by ERR1203969.contigs.RAST.CDS.157.
- Water + Sucrose => D-Fructose + D-glucose in the cytosol. sucrose hydrolyzing enzyme (EC 3.2.1.26), encoded by ERR1203969.contigs.RAST.CDS.1578.
- Water + Raffinose => D-Fructose + Melibiose in the cytosol. raffinose hydrolyzing enzyme (EC 3.2.1.26), encoded by ERR1203969.contigs.RAST.CDS.433 or ERR1203969.contigs.RAST.CDS.13 or ERR1203969.contigs.RAST.CDS.2307.
- Water + Melibiose => D-Galactose + D-glucose in the cytosol. a-galactosidase (melibiose) (EC 3.2.1.22), encoded by ERR1203969.contigs.RAST.CDS.157.

Genes: ERR1203969.contigs.RAST.CDS.2810, ERR1203969.contigs.RAST.CDS.157, ERR1203969.contigs.RAST.CDS.433, ERR1203969.contigs.RAST.CDS.13, ERR1203969.contigs.RAST.CDS.2307, ERR1203969.contigs.RAST.CDS.1578

Subsystem: Plant polysaccharide degradation